Lipoprotein biosynthesis (diacylglyceryl transfer) in Sporomusa ovata

Class: Protein modification. Proteins placed by automatic annotation (unreviewed entries).

Member: phosphatidylglycerol--prolipoprotein diacylglyceryl transferase (EC 2.5.1.145). Genes: lgt (SpAn4DRAFT_3799, A0A0U1KX90), lgt (SpAn4DRAFT_3034, A0A0U1L0Y7)
  L-cysteinyl-[prolipoprotein] + a 1,2-diacyl-sn-glycero-3-phospho-(1'-sn-glycerol) = an S-1,2-diacyl-sn-glyceryl-L-cysteinyl-[prolipoprotein] + sn-glycerol 1-phosphate + H(+) [RHEA:56712]
